A KEGG organism pathway
Organism: Mycoplasma putrefaciens KS1 (Prokaryotes > Bacteria > Mycoplasmatota > Mycoplasma)
Genes are placed on KEGG's reference pathway by orthology. The organism may not use every step.

## Genes
pcrA (MPUT_0631): ATP-dependent DNA helicase PcrA [K03657; EC 5.6.2.4]
xseA (MPUT_0442): exodeoxyribonuclease VII, large subunit [K03601; EC 3.1.11.6]
xseB (MPUT_0441): exodeoxyribonuclease VII small subunit [K03602; EC 3.1.11.6]
ssb (MPUT_0045): single-strand DNA-binding protein [K03111]
dnaE (MPUT_0199): DNA polymerase III, alpha subunit [K02337; EC 2.7.7.7]
polC (MPUT_0476): DNA polymerase III, alpha subunit [K03763; EC 2.7.7.7]
dnaN (MPUT_0002): DNA polymerase III, beta subunit [K02338; EC 2.7.7.7]
dnaX (MPUT_0718): DNA polymerase III, subunits gamma and tau [K02343; EC 2.7.7.7]
holA (MPUT_0436): DNA polymerase III, delta subunit [K02340; EC 2.7.7.7]
holB (MPUT_0715): DNA polymerase III delta' subunit [K02341; EC 2.7.7.7]
ligA (MPUT_0626): DNA ligase, NAD-dependent [K01972; EC 6.5.1.2]

The pathway described above: Mismatch repair - Mycoplasma putrefaciens KS1
KEGG pathway mpf03430
Class: Genetic Information Processing > Replication and repair
